One subsystem of ecModel_batch_improved (Yeast-Species-GEMs, ec_Komagataella_pastoris_GEM), a genome-scale metabolic model of Komagataella phaffii GS115: 9 reactions and 4 genes.

- 4-(phosphonooxy)-L-threonine + H2O => 4-hydroxy-L-threonine + phosphate in the cytoplasm. 4-hydroxy-L-threonine synthase (EC 4.2.3.1), encoded by PAS_chr2-1_0821.
- H2O + O-phospho-L-homoserine => L-threonine + phosphate in the cytoplasm. threonine synthase (EC 4.2.3.1), encoded by PAS_chr2-1_0821.
- 3-phospho-hydroxypyruvate + L-glutamate + 0.00011156 prot_C4R4X8 => 2-oxoglutarate + 3-phospho-serine in the cytoplasm. phosphoserine transaminase (No1), encoded by PAS_chr3_0566.
- H2O + oxygen + pyridoxamine 5'-phosphate + 9.9206e-06 prot_C4QX52 => ammonium + hydrogen peroxide + pyridoxal 5'-phosphate in the cytoplasm. pyridoxamine 5'-phosphate oxidase (No1), encoded by PAS_chr1-1_0448.
- hydrogen peroxide + pyridoxal 5'-phosphate + 8.4175e-06 prot_C4QX52 => oxygen + pyridoxine 5'-phosphate in the cytoplasm. pyridoxine 5'-phosphate oxidase (reversible) (No1), encoded by PAS_chr1-1_0448.
- oxygen + pyridoxine 5'-phosphate + 0.0003655 prot_C4QX52 => hydrogen peroxide + pyridoxal 5'-phosphate in the cytoplasm. pyridoxine 5'-phosphate oxidase (No1), encoded by PAS_chr1-1_0448.
- oxygen + pyridoxine + 8.4175e-06 prot_C4QX52 => hydrogen peroxide + pyridoxal in the cytoplasm. pyridoxine oxidase (No1), encoded by PAS_chr1-1_0448.
- ammonium + 2 H2O + 0.5 oxygen + pyridoxal + 8.4175e-06 prot_C4QX52 => 2 hydrogen peroxide + pyridoxamine in the cytoplasm. pyridoxal oxidase (No1), encoded by PAS_chr1-1_0448.
- ATP + pyridoxine + 2.2769e-06 prot_C4QXJ9 => ADP + H+ + pyridoxine 5'-phosphate in the cytoplasm. pyridoxine kinase (No1), encoded by PAS_chr1-4_0144.

Genes: PAS_chr2-1_0821, PAS_chr3_0566, PAS_chr1-1_0448, PAS_chr1-4_0144

Subsystem: Vitamin B6 metabolism